chlorophyll a degradation II

Organism: Arabidopsis lyrata
Source: AlyrataCyc enzyme list, placed on PMN pathways by enzyme name (computationally predicted pathway/genome database)

Identifier: PWY-6927
Pathway class: Chlorophyll a Degradation
Linked pathways: chlorophyll a -> chlorophyll cycle
Evidence in the reference record: computational

Summary (from the reference record of this pathway):
General Background Chlorophyll degradation, corresponding to the loss of green color, is an integral part of leaf senescence and fruit ripening [PMID 16113212, 15012204, 10767575, 12675736]. Chlorophyll degradation may follow one of two routes, likely depending on the physiogical context in which it occurs. This pathway, chlorophyll a degradation II, begins in the chloroplast and may be the primary route for chlorophyll degradation in senescing leaves in Arabidopsis thaliana col and other species, such as broccoli (Brassica oleracea) [PMID 19304936, 20727617]. Meanwhile, the chlorophyll a degradation I pathway may be cytosolic and may operate during fruit senescence and in response to pathogens and wounding [PMID 15598807, 18633118]. Both of these pathways appear to lead to the production of a colourless, blue-fluorescing intermediate (primary fluorescent chlorophyll catabolite or pFCC) via the formation of a red chlorophyll catabolite (RCC). Following export of pFCC from the chloroplast, the final steps of chlorophyll catabolism are species-specific and involve a diversity of modifications of pFCC before the catabolites are finally stored in the vacuole in the form of a nonfluorescent chlorophyll catabolite, or NCCs [PMID 15012204, 16448336]. NCCs share a common tetrapyrrolic skeleton with an oxygenolytically opened porphyrin macrocycle, with peripheral, species-specific modification at several side chains within different NCCs. The final conversion of modified FCCs to NCCs is a non-enzymatic reaction catalyzed by the acidic vacuolar pH. About This Pathway In this route of chlorophyll degradation, the magnesium is removed from chlorophyll a prior to the dephytylation step. The first enzyme in this pathway has not been discovered to date, but the pheophyinase (PPH) enzyme catalyzing the second reaction in Arabidopsis thaliana col has been identified and characterized [PMID 19304936]. Evidence for this alternative route was collected after it was observed that the two chlorophyllases that catalyze the first step of the chlorophyll a degradation I variant pathway are not required for chlorophyll breakdown during leaf senescence in Arabidopsis thaliana col [PMID 17996203]. It was also noted that PPH transcript levels are upregulated in senescing Arabidopsis leaves [PMID 19304936]. The next two steps, which are shared by both variant pathways, are decisive in the loss of green colour. The ring-opening of, and production of the first identifiable colourless product pFCC from pheophorbide a requires two proteins from gerontoplasts membranes and stroma. Opening of the ring through oxygenolysis of pheophorbide a is catalyzed by the membrane-localized, nonheme iron-containing monooxygenase, pheophorbide a oxygenase (PaO) which yields red bilin RCC. This compound is channeled to RCCR which further reduces it to form pFCC. Both enzymes use reduced ferredoxin as immediate electron donor [PMID 15012204].

Reactions in order:
1. chlorophyll a + 3 H+ => pheophytin a + Mg2+ (EC 4.99.1.10; RXN-8378)
   enzyme: magnesium dechelatase, encoded by AL7G30600, AL1G52110
2. pheophytin a + H2O => pheophorbide a + phytol + 2 H+ (EC 3.1.1.14; RXN-8357)
   enzyme: pheophytinase a, encoded by AL6G24420, AL7G27850, AL7G14540, AL6G31370
   enzyme: Chlorophyllase, encoded by AL1G32390, AL8G16280
3. pheophorbide a + dioxygen + 2 reduced ferredoxin [iron-sulfur] cluster + 2 H+ => epoxypheophorbide a + H2O + 2 oxidized ferredoxin [iron-sulfur] cluster (RXN-17252)
   enzyme: pheophorbide a oxygenase, encoded by AL7G27430, AL5G23340, AL4G15860
4. epoxypheophorbide a + H2O => red chlorophyll catabolite (RXN-17253; spontaneous)
5. red chlorophyll catabolite + 2 reduced ferredoxin [iron-sulfur] cluster + 2 H+ => primary fluorescent chlorophyll catabolite + 2 oxidized ferredoxin [iron-sulfur] cluster (EC 1.3.7.12; RXN-7741)
   enzyme: red chlorophyll catabolite reductase, encoded by AL7G13770

Genes (12): AL7G30600, AL1G52110, AL6G24420, AL7G27850, AL7G14540, AL6G31370, AL1G32390, AL8G16280, AL7G27430, AL5G23340, AL4G15860, AL7G13770
